One subsystem of KBase model GCF_000186985.1, a genome-scale metabolic model of Mycoplasma haemofelis Ohio2: 16 reactions.
The model file names no subsystems; reactions are grouped by the subsystem or pathway that their identifiers have in BiGG, VMH, KEGG or MetaCyc, so a group may be only a fragment of its pathway.

1. D-glycero-beta-D-manno-heptose-7-phosphate aldose-ketose-isomerase, EC 5.3.1.28
   Sedoheptulose7-phosphate -> D-Glycero-D-manno-heptose7-phosphate  (cytosol)

2. ATP:D-glycero-beta-D-manno-heptose 7-phosphate 1-phosphotransferase, EC 2.7.1.167
   ATP + D-Glycero-D-manno-heptose7-phosphate -> ADP + H+ + D-Glycero-D-manno-heptose1-7-bisphosphate  (cytosol)

3. D-glycero-beta-D-manno-heptose 1,7-bisphosphate 7-phosphohydrolase, EC 3.1.3.82
   H2O + D-Glycero-D-manno-heptose1-7-bisphosphate -> Phosphate + D-Glycero-D-manno-heptose1-phosphate  (cytosol)

4. ATP:D-glycero-beta-D-manno-heptose 1-phosphate adenylyltransferase, EC 2.7.7.70
   ATP + D-Glycero-D-manno-heptose1-phosphate -> PPi + ADP-D-glycero-D-manno-heptose  (cytosol)

5. ADP-D-glycero-D-manno-heptose 6-epimerase, EC 5.1.3.20
   ADP-D-glycero-D-manno-heptose -> ADP-L-glycero-D-manno-heptose  (cytosol)

6. CTP:3-deoxy-D-manno-octulosonate cytidylyltransferase, EC 2.7.7.38
   CTP + KDO -> PPi + H+ + CMP-KDO  (cytosol)

7. CMP-3-deoxy-D-manno-oct-2-ulosonate:(KDO)-lipid IVA 3-deoxy-D-manno-oct-2-ulosonate transferase, EC 2.4.99.13
   CMP-KDO + KDO-lipid IV(A) -> CMP + H+ + kdo2-lipid iva  (cytosol)

8. Endotoxin Synthesis (lauroyl transferase), EC 2.3.1.-, 2.3.1.241
   kdo2-lipid iva + Dodecanoyl-ACP -> Lauroyl-KDO2-lipid IV(A) + ACP  (cytosol)

9. Endotoxin Synthesis (myristoyl transferase), EC 2.3.1.-
   Lauroyl-KDO2-lipid IV(A) + Myristoyl-ACP -> kdo2-lipid a + ACP  (cytosol)

10. CMP-3-deoxy-D-manno-oct-2-ulosonate:lipid IVA 3-deoxy-D-manno-oct-2-ulosonate transferase, EC 2.4.99.12
   CMP-KDO + Lipid IV(A) -> CMP + H+ + KDO-lipid IV(A)  (cytosol)

11. (R)-3-Hydroxytetradecanoly-[acyl-carrier-protein]:UDP-N-acetyl-glucosamine 3-O-(3-hydroxytetradecanoyl)transferase, EC 2.3.1.129
   UDP-N-acetylglucosamine + H+ + HMA -> UDP-3-O-(beta-hydroxymyristoyl)-N-acetylglucosamine + ACP  (cytosol)

12. UDP-3-O-[(3R)-3-hydroxymyristoyl]-N-acetylglucosamine amidohydrolase, EC 3.5.1.108
   H2O + UDP-3-O-(beta-hydroxymyristoyl)-N-acetylglucosamine -> Acetate + UDP-3-O-(beta-hydroxymyristoyl)-D-glucosamine  (cytosol)

13. (3R)-3-hydroxymyristoyl-[acyl-carrier protein]:UDP-3-O-[(3R)-3-hydroxymyristoyl]-alpha-D-glucosamine N-acetyltransferase, EC 2.3.1.191
   UDP-3-O-(beta-hydroxymyristoyl)-D-glucosamine + HMA -> UDP-2,3-bis(3-hydroxytetradecanoyl)glucosamine + ACP  (cytosol)

14. UDP-2,3-bis(3-hydroxytetradecanoyl)glucosamine:2,3-bis-(3-hydroxytetradecanoyl)-alpha-D-glucosaminyl-1-phosphate 2,3-bis(3-hydroxytetradecanoyl)-glucosaminyltransferase, EC 2.4.1.182
   UDP-2,3-bis(3-hydroxytetradecanoyl)glucosamine + Lipid X -> UDP + Lipid A disaccharide  (cytosol)

15. ATP:2,3,2',3'-tetrakis(3-hydroxytetradecanoyl)-D-glucosaminyl-beta-D-1,6-glucosaminyl-alpha-phosphate 4-O'-phosphotransferase, EC 2.7.1.130
   ATP + Lipid A disaccharide -> ADP + H+ + Lipid IV(A)  (cytosol)

16. UDP-2,3-bis[(3R)-3-hydroxymyristoyl]-alpha-D-glucosamine 2,3-bis[(3R)-3-hydroxymyristoyl]-beta-D-glucosaminyl 1-phosphate phosphohydrolase, EC 3.6.1.54
   H2O + UDP-2,3-bis(3-hydroxytetradecanoyl)glucosamine -> 2 H+ + UMP + Lipid X  (cytosol)

Subsystem: Lipopolysaccharide biosynthesis